AMP biosynthesis via salvage pathway in Candidatus Nitrosoglobus terrae

Class: Purine metabolism. Proteins placed by automatic annotation (unreviewed entries).

Sub-pathway: AMP from ADP
Step 1 of 1: adenylate kinase (EC 2.7.4.3). Genes: adk (TAO_0242, A0A1Q2SKH9)
  AMP + ATP = 2 ADP [RHEA:12973]

Sub-pathway: AMP from adenine
Step 1 of 1: adenine phosphoribosyltransferase (EC 2.4.2.7). Genes: apt (TAO_0861, A0A1Q2SM81)
  AMP + diphosphate = 5-phospho-alpha-D-ribose 1-diphosphate + adenine [RHEA:16609]
